# ITGA6
Organism: Callithrix jacchus

Ligands in cell-cell communication lists:
- ADAM17: listed by ConnectomeDB2025; inferred from the human pair; PMID 23888051
- ADAM2: listed by ConnectomeDB2025; inferred from the human pair; PMID 10518536, 9889149
- ADAM9: listed by ConnectomeDB2025; inferred from the human pair; PMID 10825303, 15361064
- CCN3: listed by ConnectomeDB2025; inferred from the human pair; PMID 12695522
- ENSCJAG00000074394: listed by ConnectomeDB2025; inferred from the human pair; PMID 10194432, 16413178
- IGF1: listed by ConnectomeDB2025; inferred from the human pair; PMID 22351760
- IGF2: listed by ConnectomeDB2025; inferred from the human pair; PMID 28873464
- LAMA1: listed by ConnectomeDB2025; inferred from the human pair; PMID 12123670, 7699012
- LAMA3: listed by ConnectomeDB2025; inferred from the human pair; PMID 12123670, 16413178
- LAMA4: listed by ConnectomeDB2025; inferred from the human pair; PMID 10585296, 12454288
- LAMB1: listed by ConnectomeDB2025; inferred from the human pair; PMID 10585296, 7699012
- LAMB2: listed by ConnectomeDB2025; inferred from the human pair; PMID 16413178, 7721947
- LAMB3: listed by ConnectomeDB2025; inferred from the human pair; PMID 12123670, 16413178
- LAMC1: listed by ConnectomeDB2025; inferred from the human pair; PMID 10585296, 16413178, 7699012
- LAMC2: listed by ConnectomeDB2025; inferred from the human pair; PMID 16413178
- LGALS8: listed by ConnectomeDB2025; inferred from the human pair; PMID 10852818
- MDK: listed by ConnectomeDB2025; inferred from the human pair; PMID 15466886
- NRG1: listed by ConnectomeDB2025; inferred from the human pair; PMID 20682778
- NTN4: listed by ConnectomeDB2025; inferred from the human pair; PMID 21799154
- PLAUR: listed by ConnectomeDB2025; inferred from the human pair; PMID 11053440
- THBS1: listed by ConnectomeDB2025; inferred from the human pair; PMID 12909644, 40083708
- THBS2: listed by ConnectomeDB2025; inferred from the human pair; PMID 12909644